Polypeptide chain elongation in Danaus chrysippus

Class: Protein biosynthesis. Proteins placed by automatic annotation (unreviewed entries).

Other members. Genes: DCHRY22_LOCUS7724 (A0A8J2QVD5)
